Lipid metabolism > sphingolipid biosynthesis > glycosylinositol phosphorylceramide (GIPC) biosynthesis
Selaginella moellendorffii, MapMan bin assignment (PLAZA 5.0)

Identifier: 5.4.14
Parent bin: Lipid metabolism > sphingolipid biosynthesis
Child terms with annotated genes: Lipid metabolism > sphingolipid biosynthesis > glycosylinositol phosphorylceramide (GIPC) biosynthesis > inositol phosphorylceramide synthase (IPCS) (1); Lipid metabolism > sphingolipid biosynthesis > glycosylinositol phosphorylceramide (GIPC) biosynthesis > inositol phosphorylceramide glucuronosyltransferase (IPUT1) (1); Lipid metabolism > sphingolipid biosynthesis > glycosylinositol phosphorylceramide (GIPC) biosynthesis > GIPC mannosyltransferase (GMT1) (3); Lipid metabolism > sphingolipid biosynthesis > glycosylinositol phosphorylceramide (GIPC) biosynthesis > GIPC N-acetylglucosamine transferase (GINT1) (1)

Lipid metabolism > sphingolipid biosynthesis > glycosylinositol phosphorylceramide (GIPC) biosynthesis > inositol phosphorylceramide synthase (IPCS) (1):
- SMO351G0304

Lipid metabolism > sphingolipid biosynthesis > glycosylinositol phosphorylceramide (GIPC) biosynthesis > inositol phosphorylceramide glucuronosyltransferase (IPUT1) (1):
SMO364G0002

Lipid metabolism > sphingolipid biosynthesis > glycosylinositol phosphorylceramide (GIPC) biosynthesis > GIPC mannosyltransferase (GMT1) (3):
SMO364G0532 SMO197G0083 SMO356G0263

Lipid metabolism > sphingolipid biosynthesis > glycosylinositol phosphorylceramide (GIPC) biosynthesis > GIPC N-acetylglucosamine transferase (GINT1) (1):
SMO367G0291
